Glutamate biosynthesis IV

Organism: Triticum turgidum
Source: Plant Reactome R-TTU-1119535; GO: L-glutamate biosynthetic process (GO:0097054)

Inferred computationally, by protein orthology, from the curated rice pathway; names of forms and residue numbers follow that pathway's proteins.

Parent pathway: Amino acid biosynthesis

Steps:

Step 1: glutamate synthesis (NADH dependent) plastidic
NADH + H+ + L-Gln + 2OG => NAD+ + 2 L-Glu
Takes place in: plastid stroma
Catalyst: Homologues of glutamate synthase 1 (NADH) (LOC_OS01G48960), glutamate synthase (NADH) activity (EC 1.4.1.14)
Where:
  L-Gln = L-glutamine zwitterion
  2OG = 2-oxoglutarate(2-)
  L-Glu = L-glutamate(1-)
  Homologues of glutamate synthase 1 (NADH) (LOC_OS01G48960) = any of TRITD3Bv1G157650, TRITD3Av1G177110
Follows, from another pathway: Formation of L-Gln from L-Glu in cytosol (in Glutamine biosynthesis I)

Participating genes (2): TRITD3Av1G177110, TRITD3Bv1G157650